# Glycolysis / Gluconeogenesis - Populus euphratica (Euphrates poplar)
KEGG pathway peu00010
Organism: Populus euphratica (Euphrates poplar) (Eukaryotes > Plants > Eudicots > Willow family)
The steps and any description are KEGG's general ones. This genome's genes are matched to them by orthology.
Class: Metabolism > Carbohydrate metabolism

[Glycolysis (Embden-Meyerhof pathway), glucose => pyruvate (module M00001, complete in this genome)]
1. alpha-D-Glucose => alpha-D-Glucose 6-phosphate. ATP + alpha-D-Glucose <=> ADP + alpha-D-Glucose 6-phosphate (R01786, EC 2.7.1.1). Catalysed by hexokinase: 105140348, HKL1 (105131016), HXK3 (105140106), 105108362, 105118217, HKL3 (105123790), 105113590.
2. alpha-D-Glucose 6-phosphate <=> D-Fructose 6-phosphate (R13199, EC 5.3.1.9). Catalysed by glucose-6-phosphate isomerase: PGI1 (105120419), 105123859.
3. D-Fructose 6-phosphate => D-Fructose 1,6-bisphosphate. ATP + D-Fructose 6-phosphate <=> ADP + D-Fructose 1,6-bisphosphate (R00756, EC 2.7.1.11). Catalysed by 6-phosphofructokinase 1: 105122256, 105113005, 105119831, PFK2 (105136454), 105112424, PFK4 (105124166), PFK5 (105123803).
4. D-Fructose 1,6-bisphosphate <=> Glycerone phosphate + D-Glyceraldehyde 3-phosphate (R01068, EC 4.1.2.13). Catalysed by fructose-bisphosphate aldolase, class I: 105134884, 105136255, 105134479, 105135520, 105139261, FBA1 (105141749), 105142818, 105107922, 105124443.
5. Glycerone phosphate <=> D-Glyceraldehyde 3-phosphate. D-Glyceraldehyde 3-phosphate <=> Glycerone phosphate (R01015, EC 5.3.1.1). Catalysed by triosephosphate isomerase (TIM): 105133156, 105134517, 105127555, 105129687, 105138347, 105141298.
6. D-Glyceraldehyde 3-phosphate <=> 3-Phospho-D-glyceroyl phosphate. D-Glyceraldehyde 3-phosphate + Orthophosphate + NAD+ <=> 3-Phospho-D-glyceroyl phosphate + NADH + H+ (R01061, EC 1.2.1.12). Catalysed by glyceraldehyde 3-phosphate dehydrogenase (phosphorylating): 105125366, 105137505, 105117879, 105119805, GAPCP-2 (105119788), 105140173.
7. 3-Phospho-D-glyceroyl phosphate <=> 3-Phospho-D-glycerate. ATP + 3-Phospho-D-glycerate <=> ADP + 3-Phospho-D-glyceroyl phosphate (R01512, EC 2.7.2.3). Catalysed by phosphoglycerate kinase: 105120069, 105117793, 105117801, 105129720, 105119970.
8. 3-Phospho-D-glycerate <=> 2-Phospho-D-glycerate. 2-Phospho-D-glycerate <=> 3-Phospho-D-glycerate (R01518, EC 5.4.2.11, 5.4.2.12). Catalysed by 2,3-bisphosphoglycerate-dependent phosphoglycerate mutase: 105112235, 105127905, 105119615, 105130260; 2,3-bisphosphoglycerate-independent phosphoglycerate mutase: 105112284, 105121814; 2,3-bisphosphoglycerate-dependent phosphoglycerate mutase: 105135836.
9. 2-Phospho-D-glycerate <=> Phosphoenolpyruvate. 2-Phospho-D-glycerate <=> Phosphoenolpyruvate + H2O (R00658, EC 4.2.1.11). Catalysed by enolase 1/2/3: 105131092, 105137596, ENO1 (105111745), LOS2 (105121784).
10. Phosphoenolpyruvate => Pyruvate. ATP + Pyruvate <=> ADP + Phosphoenolpyruvate (R00200, EC 2.7.1.40). Catalysed by pyruvate kinase: 105131701, 105126070, 105130003, 105121596, 105132498, 105141148, 105109018, PKP-BETA1 (105109059), 105109381, 105115254, 105118305, 105125505, PKP3 (105128316), 105129776, 105142288, 105127690, 105116173, 105121777.

[Gluconeogenesis, oxaloacetate => fructose-6P (module M00003, complete in this genome)]
1. Oxaloacetate => Phosphoenolpyruvate. ATP + Oxaloacetate <=> ADP + Phosphoenolpyruvate + CO2 (R00341, EC 4.1.1.49). Catalysed by phosphoenolpyruvate carboxykinase (ATP): 105120459, 105123811.
2. Phosphoenolpyruvate <=> 2-Phospho-D-glycerate. Reaction R00658 (105131092, 105137596, ENO1, LOS2), as in step 9 of module M00001.
3. 2-Phospho-D-glycerate <=> 3-Phospho-D-glycerate. Reaction R01518 (105112235, 105127905, 105119615, 105130260, 105112284, 105121814, 105135836), as in step 8 of module M00001.
4. 3-Phospho-D-glycerate <=> 3-Phospho-D-glyceroyl phosphate. Reaction R01512 (105120069, 105117793, 105117801, 105129720, 105119970), as in step 7 of module M00001.
5. 3-Phospho-D-glyceroyl phosphate <=> D-Glyceraldehyde 3-phosphate. Reaction R01061 (105125366, 105137505, 105117879, 105119805, GAPCP-2, 105140173), as in step 6 of module M00001.
6. D-Glyceraldehyde 3-phosphate <=> Glycerone phosphate. Reaction R01015 (105133156, 105134517, 105127555, 105129687, 105138347, 105141298), as in step 5 of module M00001.
7. Glycerone phosphate + D-Glyceraldehyde 3-phosphate <=> D-Fructose 1,6-bisphosphate. Reaction R01068 (105134884, 105136255, 105134479, 105135520, 105139261, FBA1, 105142818, 105107922, 105124443), as in step 4 of module M00001.
8. D-Fructose 1,6-bisphosphate => D-Fructose 6-phosphate. D-Fructose 1,6-bisphosphate + H2O <=> D-Fructose 6-phosphate + Orthophosphate (R00762, EC 3.1.3.11). Catalysed by fructose-1,6-bisphosphatase I: 105138610, 105117110, 105139464, 105113510, 105114339.

[Pyruvate oxidation, pyruvate => acetyl-CoA (module M00307, complete in this genome)]
1. Pyruvate + Thiamin diphosphate => 2-(alpha-Hydroxyethyl)thiamine diphosphate. Pyruvate + Thiamin diphosphate <=> 2-(alpha-Hydroxyethyl)thiamine diphosphate + CO2 (R00014, EC 1.2.4.1, 4.1.1.1). Catalysed by pyruvate dehydrogenase E1 component subunit alpha: 105132390, 105112575, 105126251; pyruvate dehydrogenase E1 component subunit beta: 105110004, 105118701, 105119837, 105123061, 105133740; pyruvate decarboxylase: 105141365, 105140681, 105121918, 105127933, 105140794.
2. 2-(alpha-Hydroxyethyl)thiamine diphosphate + Enzyme N6-(lipoyl)lysine <=> [Dihydrolipoyllysine-residue acetyltransferase] S-acetyldihydrolipoyllysine + Thiamin diphosphate (R03270, EC 1.2.4.1). Catalysed by pyruvate dehydrogenase E1 component subunit alpha: 105132390, 105112575, 105126251; pyruvate dehydrogenase E1 component subunit beta: 105110004, 105118701, 105119837, 105123061, 105133740.
3. [Dihydrolipoyllysine-residue acetyltransferase] S-acetyldihydrolipoyllysine <=> Acetyl-CoA + Enzyme N6-(dihydrolipoyl)lysine. Acetyl-CoA + Enzyme N6-(dihydrolipoyl)lysine <=> CoA + [Dihydrolipoyllysine-residue acetyltransferase] S-acetyldihydrolipoyllysine (R02569, EC 2.3.1.12). Catalysed by pyruvate dehydrogenase E2 component (dihydrolipoyllysine-residue acetyltransferase): 105108941, 105115545, 105115255, LTA2 (105113514), EMB3003 (105135124), 105115070.
* Alternative to steps 1-3: Pyruvate => Acetyl-CoA. Pyruvate + CoA + NAD+ <=> Acetyl-CoA + CO2 + NADH + H+ (R00209, EC 1.2.1.104). Catalysed by pyruvate dehydrogenase E1 component subunit alpha: 105132390, 105112575, 105126251; pyruvate dehydrogenase E1 component subunit beta: 105110004, 105118701, 105119837, 105123061, 105133740; dihydrolipoyl dehydrogenase: 105118992, 105122055, 105114975, LPD1 (105122725), 105115793; pyruvate dehydrogenase E2 component (dihydrolipoyllysine-residue acetyltransferase): 105108941, 105115545, 105115255, LTA2, EMB3003, 105115070.
4. Enzyme N6-(dihydrolipoyl)lysine <=> Enzyme N6-(lipoyl)lysine. Enzyme N6-(dihydrolipoyl)lysine + NAD+ <=> Enzyme N6-(lipoyl)lysine + NADH + H+ (R07618, EC 1.8.1.4). Catalysed by dihydrolipoyl dehydrogenase: 105118992, 105122055, 105114975, LPD1, 105115793.

[Further reactions]
* alpha-D-Glucose <=> beta-D-Glucose (R01602, EC 5.1.3.3). Catalysed by aldose 1-epimerase: 105129560, 105114171, 105114172, 105135804, 105140910, 105140911, 105108818.
* beta-D-Glucose => beta-D-Glucose 6-phosphate. ATP + beta-D-Glucose <=> ADP + beta-D-Glucose 6-phosphate (R01600, EC 2.7.1.1). Catalysed by hexokinase: 105140348, HKL1, HXK3, 105108362, 105118217, HKL3, 105113590.
* alpha-D-Glucose 6-phosphate <=> beta-D-Glucose 6-phosphate (R02739, EC 5.1.3.15, 5.3.1.9). Catalysed by glucose-6-phosphate 1-epimerase: 105139257, 105122877, 105117129, 105126603, 105124799, 105127368, 105132685, 105109951; glucose-6-phosphate isomerase: PGI1, 105123859.
* alpha-D-Glucose 6-phosphate <=> beta-D-Fructose 6-phosphate (R02740, EC 5.3.1.9). Catalysed by glucose-6-phosphate isomerase: PGI1, 105123859.
* D-Fructose 6-phosphate <=> D-Fructose 1,6-bisphosphate. Diphosphate + D-Fructose 6-phosphate <=> Orthophosphate + D-Fructose 1,6-bisphosphate (R00764, EC 2.7.1.90). Catalysed by diphosphate-dependent phosphofructokinase: 105132789, 105137190, 105141471, 105109512.
* D-Glyceraldehyde 3-phosphate => 3-Phospho-D-glycerate. D-Glyceraldehyde 3-phosphate + NADP+ + H2O <=> 3-Phospho-D-glycerate + NADPH + H+ (R01058, EC 1.2.1.9). Catalysed by glyceraldehyde-3-phosphate dehydrogenase (NADP+): 105121162, 105131930, 105134086.
* 2,3-Bisphospho-D-glycerate => 2-Phospho-D-glycerate. 2,3-Bisphospho-D-glycerate + H2O <=> 2-Phospho-D-glycerate + Orthophosphate (R09532, EC 3.1.3.80). Catalysed by multiple inositol-polyphosphate phosphatase / 2,3-bisphosphoglycerate 3-phosphatase: 105133543, 105109357.
* Pyruvate <=> Phosphoenolpyruvate. ATP + Pyruvate + Orthophosphate <=> AMP + Phosphoenolpyruvate + Diphosphate (R00206, EC 2.7.9.1). Catalysed by pyruvate, orthophosphate dikinase: PPDK (105115587).
* Acetate => Acetyl-CoA. ATP + Acetate + CoA <=> AMP + Diphosphate + Acetyl-CoA (R00235, EC 6.2.1.1). Catalysed by acetyl-CoA synthetase: ACS (105132109); acetate/butyrate---CoA ligase: AAE7 (105122780).
* 2-(alpha-Hydroxyethyl)thiamine diphosphate => Acetaldehyde. Acetaldehyde + Thiamin diphosphate <=> 2-(alpha-Hydroxyethyl)thiamine diphosphate (R00755, EC 4.1.1.1). Catalysed by pyruvate decarboxylase: 105141365, 105140681, 105121918, 105127933, 105140794.
* Acetaldehyde <=> Acetate. Acetaldehyde + NAD+ + H2O <=> Acetate + NADH + H+ (R00710, EC 1.2.1.3). Catalysed by aldehyde dehydrogenase (NAD+): ALDH3H1 (105127783), 105139547, 105139548, 105109973, 105128564, 105112268, 105130341, 105107247, 105109452, 105110194, ALDH3F1 (105126661); aldehyde dehydrogenase family 7 member A1: 105133969, 105133435.
* (S)-Lactate <=> Pyruvate. (S)-Lactate + NAD+ <=> Pyruvate + NADH + H+ (R00703, EC 1.1.1.27). Catalysed by L-lactate dehydrogenase: 105121382, 105132273, 105132306.
* Ethanol <=> Acetaldehyde. Ethanol + NADP+ <=> Acetaldehyde + NADPH + H+ (R00746, EC 1.1.1.2). Catalysed by alcohol dehydrogenase (NADP+): 105116690, 105116692, 105123673, 105115253, 105126230, 105112384, 105119262.
* Ethanol <=> Acetaldehyde. Ethanol + NAD+ <=> Acetaldehyde + NADH + H+ (R00754, EC 1.1.1.1). Catalysed by alcohol dehydrogenase: 105133230, 105136807, 105136841; S-(hydroxymethyl)glutathione dehydrogenase / alcohol dehydrogenase: 105133363, 105132883, 105120929, 105116771, 105116772, 105118847, 105115047, 105125660; alcohol dehydrogenase class-P: ADH1 (105127698), 105124594, 105124595, 105124596, 105124665, 105124689, 105131178.
* D-Glucose 1-phosphate <=> alpha-D-Glucose 6-phosphate (R00959, EC 5.4.2.2). Catalysed by phosphoglucomutase: 105129594, 105125194, 105135434, 105137563.

[Modules complete in this genome]
* Glycolysis, core module involving three-carbon compounds (M00002)
* Gluconeogenesis, oxaloacetate => fructose-6P (M00003)
* Glycolysis (Embden-Meyerhof pathway), glucose => pyruvate (M00001)
* Pyruvate oxidation, pyruvate => acetyl-CoA (M00307)
